Lipoprotein biosynthesis (signal peptide cleavage) in Massilia cavernae

Class: Protein modification. Proteins placed by automatic annotation (unreviewed entries).

Other members. Genes: lspA (D3872_17175, A0A418XPW1)
